Phospholipid biosynthesis in Pulveribacter suum SC2-7

Genome GCF_003013695.1 (Betaproteobacteria); 7 of 8 orthologous groups present.

- PlsC, 1-acyl-sn-glycerol-3-phosphate acyltransferase (COG0204; EC 2.3.1.51): C7H73_RS03360 (WP_227001403.1, 641 aa), C7H73_RS04590 (WP_106845560.1, 245 aa), C7H73_RS15150 (WP_106847420.1, 248 aa)
  a 1-acyl-sn-glycero-3-phosphate + an acyl-CoA = a 1,2-diacyl-sn-glycero-3-phosphate + CoA
- CdsA, CDP-diglyceride synthetase (COG0575; EC 2.7.7.41): C7H73_RS09935 (WP_106846497.1, 286 aa)
  a 1,2-diacyl-sn-glycero-3-phosphate + CTP + H(+) = a CDP-1,2-diacyl-sn-glycerol + diphosphate
- Cls, Phosphatidylserine/phosphatidylglycerophosphate/cardiolipin synthase (COG1502; EC 2.7.8.8): C7H73_RS04080 (WP_170104809.1, 412 aa), C7H73_RS04635 (WP_106845569.1, 464 aa), C7H73_RS06290 (WP_106845874.1, 609 aa), C7H73_RS11990 (WP_227001337.1, 523 aa), C7H73_RS13650 (WP_106847148.1, 411 aa)
  a CDP-1,2-diacyl-sn-glycerol + L-serine = a 1,2-diacyl-sn-glycero-3-phospho-L-serine + CMP + H(+)
- Psd, Phosphatidylserine decarboxylase (COG0688; EC 4.1.1.65): C7H73_RS08030 (WP_106846159.1, 281 aa)
  a 1,2-diacyl-sn-glycero-3-phospho-L-serine + H(+) = a 1,2-diacyl-sn-glycero-3-phosphoethanolamine + CO2
- PgsA, Phosphatidylglycerophosphate synthase (COG0558; EC 2.7.8.5): C7H73_RS07665 (WP_106847585.1, 188 aa)
  a CDP-1,2-diacyl-sn-glycerol + sn-glycerol 3-phosphate = a 1,2-diacyl-sn-glycero-3-phospho-(1'-sn-glycero-3'-phosphate) + CMP + H(+)
- PgpA, Phosphatidylglycerophosphatase A (COG1267; EC 3.1.3.27): C7H73_RS01505 (WP_106845038.1, 168 aa)
  a 1,2-diacyl-sn-glycero-3-phospho-(1'-sn-glycero-3'-phosphate) + H2O = a 1,2-diacyl-sn-glycero-3-phospho-(1'-sn-glycerol) + phosphate
- PgpB, Membrane-associated phospholipid phosphatase (COG0671; EC 3.1.3.27): C7H73_RS00580 (WP_106844867.1, 249 aa)
  a 1,2-diacyl-sn-glycero-3-phospho-(1'-sn-glycero-3'-phosphate) + H2O = a 1,2-diacyl-sn-glycero-3-phospho-(1'-sn-glycerol) + phosphate
Not found in this genome: PlsB (COG2937)
